Gluconeogenesis in Moelleriella libera RCEF 2490

Class: Carbohydrate biosynthesis. Proteins placed by automatic annotation (unreviewed entries).

Member: triose-phosphate isomerase (EC 5.3.1.1). Genes: AAL_04227 (A0A168BZ11), AAL_02548 (A0A168ENW5)
  D-glyceraldehyde 3-phosphate = dihydroxyacetone phosphate [RHEA:18585]
Member: phosphoenolpyruvate carboxykinase (ATP) (EC 4.1.1.49). Genes: AAL_03363 (A0A168D659)
  oxaloacetate + ATP = phosphoenolpyruvate + ADP + CO2 [RHEA:18617]
Member: pyruvate carboxylase (EC 6.4.1.1). Genes: AAL_00263 (A0A166UPK7)
  hydrogencarbonate + pyruvate + ATP = oxaloacetate + ADP + phosphate + H(+) [RHEA:20844]
